Lipid IV(A) biosynthesis in Methyloversatilis universalis FAM5

Class: Glycolipid biosynthesis. Proteins placed by automatic annotation (unreviewed entries).

Sub-pathway: lipid IV(A) from (3R)-3-hydroxytetradecanoyl-[acyl-carrier-protein] and UDP-N-acetyl-alpha-D-glucosamine
Step 1 of 6: acyl-[acyl-carrier-protein]--UDP-N-acetylglucosamine O-acyltransferase (EC 2.3.1.129). Genes: lpxA (METUNv1_01288, F5RAC7)
  a (3R)-hydroxyacyl-[ACP] + UDP-N-acetyl-alpha-D-glucosamine = a UDP-3-O-[(3R)-3-hydroxyacyl]-N-acetyl-alpha-D-glucosamine + holo-[ACP] [RHEA:67812]
Step 2 of 6: UDP-3-O-acyl-N-acetylglucosamine deacetylase (EC 3.5.1.108). Genes: lpxC (METUNv1_00132, F5R754)
  a UDP-3-O-[(3R)-3-hydroxyacyl]-N-acetyl-alpha-D-glucosamine + H2O = a UDP-3-O-[(3R)-3-hydroxyacyl]-alpha-D-glucosamine + acetate [RHEA:67816]
Step 4 of 6: UDP-2,3-diacylglucosamine diphosphatase (EC 3.6.1.54). Genes: lpxH (METUNv1_00349, F5R7Z9)
  UDP-2-N,3-O-bis[(3R)-3-hydroxytetradecanoyl]-alpha-D-glucosamine + H2O = 2-N,3-O-bis[(3R)-3-hydroxytetradecanoyl]-alpha-D-glucosaminyl 1-phosphate + UMP + 2 H(+) [RHEA:25213]
Step 6 of 6: tetraacyldisaccharide 4'-kinase (EC 2.7.1.130). Genes: lpxK (METUNv1_01400, F5RB23)
  a lipid A disaccharide + ATP = a lipid IVA + ADP + H(+) [RHEA:67840]
